Organism: Tamilnaduibacter salinus. Proteins placed by automatic annotation (unreviewed entries).

Sub-pathway: L-valine from pyruvate
Step 1 of 4: acetolactate synthase (EC 2.2.1.6). Genes: CF392_12455 (A0A2A2I1J5), ilvB (CF392_12450, A0A2A2I214), CF392_09115 (A0A2A2I2I3)
  2 pyruvate + H(+) = (2S)-2-acetolactate + CO2 [RHEA:25249]
Step 2 of 4: ketol-acid reductoisomerase (NADP(+)) (EC 1.1.1.86); ketol-acid reductoisomerase [NAD(P)(+)] (EC 1.1.1.383). Genes: ilvC (CF392_12460, A0A2A2I0K1)
  (2R)-2,3-dihydroxy-3-methylbutanoate + NADP(+) = (2S)-2-acetolactate + NADPH + H(+) [RHEA:22068]
  (2R,3R)-2,3-dihydroxy-3-methylpentanoate + NADP(+) = (S)-2-ethyl-2-hydroxy-3-oxobutanoate + NADPH + H(+) [RHEA:13493]
Step 3 of 4: dihydroxy-acid dehydratase (EC 4.2.1.9). Genes: ilvD (CF392_10415, A0A2A2I1S2)
  (2R,3R)-2,3-dihydroxy-3-methylpentanoate = (S)-3-methyl-2-oxopentanoate + H2O [RHEA:27694]
  (2R)-2,3-dihydroxy-3-methylbutanoate = 3-methyl-2-oxobutanoate + H2O [RHEA:24809]
Step 4 of 4: branched-chain-amino-acid transaminase (EC 2.6.1.42). Genes: ilvE (CF392_08810, A0A2A2I3L4)
  L-leucine + 2-oxoglutarate = 4-methyl-2-oxopentanoate + L-glutamate [RHEA:18321]
  L-valine + 2-oxoglutarate = 3-methyl-2-oxobutanoate + L-glutamate [RHEA:24813]
  L-isoleucine + 2-oxoglutarate = (S)-3-methyl-2-oxopentanoate + L-glutamate [RHEA:24801]

Pathway: L-valine biosynthesis (amino-acid biosynthesis) in Tamilnaduibacter salinus.
